MapMan bin: Nucleotide metabolism > purines > ribonucleotide (RN) anabolism > glycinamide RN transformylase *(PUR3)
Species: Solanum tuberosum
Database: MapMan bin assignment (Mercator4 v7, UniTato)
Identifier: 6.1.1.3
Parent bin: Nucleotide metabolism > purines > ribonucleotide (RN) anabolism

Genes assigned to this bin (1):
- Soltu.DM.11G000870
